Photosynthesis > photorespiration
Brassica rapa, MapMan bin assignment (PLAZA 5.0)

Identifier: 1.3
Parent bin: Photosynthesis
Child terms with annotated genes: Photosynthesis > photorespiration > phosphoglycolate phosphatase (2); Photosynthesis > photorespiration > glycolate oxidase (7); Photosynthesis > photorespiration > aminotransferase activities (6); Photosynthesis > photorespiration > glycine decarboxylase complex (13); Photosynthesis > photorespiration > serine hydroxymethyltransferase (SHM) (10); Photosynthesis > photorespiration > hydroxypyruvate reductase activities (5); Photosynthesis > photorespiration > glycerate kinase (3); Photosynthesis > photorespiration > glycerate:glycolate transporter (2)

Photosynthesis > photorespiration > phosphoglycolate phosphatase (2):
BraA04t16699Z, BraA09t37924Z

Photosynthesis > photorespiration > glycolate oxidase (7):
- BraA01t00974Z
- BraA03t13029Z
- BraA01t03972Z
- BraA05t22310Z
- BraA01t03973Z
- BraA03t14205Z
- BraA03t13030Z

Photosynthesis > photorespiration > aminotransferase activities (6):
- BraA03t13629Z
- BraA07t29146Z
- BraA07t31263Z
- BraA08t34755Z
- BraA09t36682Z
- BraA09t39637Z

Photosynthesis > photorespiration > glycine decarboxylase complex (13):
BraA01t00501Z, BraA01t03186Z, BraA03t11199Z, BraA05t19974Z, BraA05t20001Z, BraA05t21364Z, BraA05t22076Z, BraA06t23678Z, BraA06t24032Z, BraA08t32895Z, BraA08t35239Z, BraA09t38921Z, BraA09t41774Z

Photosynthesis > photorespiration > serine hydroxymethyltransferase (SHM) (10):
BraA01t00110Z, BraA01t00555Z, BraA07t30714Z, BraA07t31327Z, BraA08t32666Z, BraA08t32814Z, BraA08t33769Z, BraA08t34257Z, BraA08t34796Z, BraA09t39750Z

Photosynthesis > photorespiration > hydroxypyruvate reductase activities (5):
BraA07t32054Z BraA09t41727Z BraA06t24096Z BraA09t41726Z BraA07t30282Z

Photosynthesis > photorespiration > glycerate kinase (3):
BraA02t07352Z, BraA07t30308Z, BraA07t32032Z

Photosynthesis > photorespiration > glycerate:glycolate transporter (2):
- BraA09t38958Z
- BraA05t21413Z
